Organism: Elaeis guineensis
Source: MapMan bin assignment (PLAZA 5.0)

Genes assigned to this bin (2):
- p5.00_sc00175_p0011
- p5.00_sc00214_p0008

MapMan bin: Coenzyme metabolism > iron-sulfur cluster assembly machinery > mitochondrial ISC system > assembly phase > frataxin
Identifier: 7.11.2.1.3
Parent bin: Coenzyme metabolism > iron-sulfur cluster assembly machinery > mitochondrial ISC system > assembly phase
